Gut microbiome atlas model msp_0371: Valine, leucine and isoleucine biosynthesis
Organism: unclassified Roseburia (metagenomic species pangenome msp_0371)
12 reactions.
The model file names no subsystems; reactions are grouped by the subsystem or pathway that their identifiers have in BiGG, VMH, KEGG or MetaCyc, so a group may be only a fragment of its pathway.

- NADH + CO2 + 2-Oxobutyrate <=> NAD + D-erythro-3-Methylmalate in the cytosol. rxn00735 (EC 1.1.1.85), no gene assigned.
- H2O + Citraconate <=> D-erythro-3-Methylmalate in the cytosol. rxn02751, no gene assigned.
- H2O + Acetyl-CoA + 3-Methyl-2-oxobutanoate => CoA + H+ + 2-Isopropylmalate in the cytosol. 3-Carboxy-3-hydroxy-4-methylpentanoate 3-methyl-2-oxobutanoate-lyase (EC 2.3.3.13, 4.1.3.12), no gene assigned.
- 2-Isopropylmalate <=> H2O + 2-Isopropylmaleate in the cytosol. 2-Isopropylmalate hydro-lyase (EC 4.2.1.33), no gene assigned.
- 3-Isopropylmalate <=> H2O + 2-Isopropylmaleate in the cytosol. 3-Isopropylmalate hydro-lyase (EC 4.2.1.33), no gene assigned.
- D-Citramalate <=> H2O + Citraconate in the cytosol. (R)-2-Methylmalate hydro-lyase (EC 4.2.1.35), no gene assigned.
- NAD + 3-Isopropylmalate <=> NADH + H+ + 2-isopropyl-3-oxosuccinate in the cytosol. 3-Isopropylmalate:NAD+ oxidoreductase (EC 1.1.1.85), no gene assigned.
- NADPH + H+ + 2-Oxo-3-hydroxyisovalerate => NADP + 2,3-Dihydroxy-isovalerate in the cytosol. (R)-2,3-Dihydroxy-3-methylbutanoate:NADP+ oxidoreductase (EC 1.1.1.86), no gene assigned.
- Pyruvate + H+ + 2-Oxobutyrate => CO2 + 2-Aceto-2-hydroxybutanoate in the cytosol. 2-aceto-2-hydroxybutanoate synthase (EC 4.1.3.18), no gene assigned.
- 2-Aceto-2-hydroxybutanoate <=> (R)-3-Hydroxy-3-methyl-2-oxopentanoate in the cytosol. (S)-2-Aceto-2-hydroxybutanoate:NADP+ oxidoreductase (isomerizing) (EC 1.1.1.86, 5.4.99.3), no gene assigned.
- NADPH + H+ + (R)-3-Hydroxy-3-methyl-2-oxopentanoate => NADP + 2,3-Dihydroxy-3-methylvalerate in the cytosol. (R)-2,3-Dihydroxy-3-methylpentanoate:NADP+ oxidoreductase (EC 1.1.1.86), no gene assigned.
- 2,3-Dihydroxy-3-methylvalerate => H2O + 3MOP in the cytosol. (R)-2,3-Dihydroxy-3-methylpentanoate hydro-lyase (EC 4.2.1.9), no gene assigned.